Regulon: LOC103830965 targets (part 3 of 3)
Species: Brassica rapa
Database: PlantRegMap

Genes with the motif in their promoter, continued:
LOC103856952, LOC103851196, LOC103847270, LOC103853215, LOC103874485, LOC103848861, LOC103836249, LOC103847119, LOC103831442, LOC103869396, LOC103845049, LOC103830271, LOC103846498, LOC103864252, LOC103834700, LOC103850498, LOC103862644, LOC103859256, LOC103858580, LOC103859835, LOC103858691, LOC103848947, LOC103849767, LOC103859109, LOC103836205,
LOC103863757, LOC103847487, LOC103873046, LOC103848410, LOC103850180, LOC103834128, LOC103832766, LOC103869868, LOC103873452, LOC103849740, LOC103861417, LOC103868071, LOC103849753, LOC103832457, LOC103850377, LOC103830968, LOC103862015, LOC103841899, LOC103872347, LOC103830049, LOC103839009, LOC103846352, LOC103865246, LOC103871069, LOC103850098,
LOC103841116, LOC103864545, LOC103850545, LOC103833513, LOC103837138, LOC103866759, LOC103832347, LOC103842529, LOC103853435, LOC103847402, LOC103860178, LOC103867884, LOC103833420, LOC103858052, LOC103866208, LOC103868736, LOC103856858, LOC103840828, LOC103830938, LOC103828555, LOC103866309, LOC103832928, LOC103852111, LOC103864440, LOC103837669,
LOC103858405, LOC103874831, LOC103866360, LOC103846022, LOC103850293, LOC103870917, LOC103863996, LOC103830832, LOC103859633, LOC103828507, LOC103855974, LOC103860174, LOC103867872, LOC103830065, LOC103842207, LOC103854633, LOC103841081, LOC103832063, LOC103856869, LOC103841130, LOC103845404, LOC103830661, LOC103846968, LOC103857537, LOC103866559,
LOC103872843, LOC103847097, LOC103868789, LOC103844149, LOC103839533, LOC103849596, LOC103845185, LOC103865051, LOC103862018, LOC103838005, LOC103840994, LOC103870528, LOC103848271, LOC103855835, LOC103845369, LOC103851800, LOC103833482, TRNAC-GCA, LOC103837602, LOC103841058, LOC103872705, LOC103833269, LOC103847508, LOC103874539, LOC103871418,
LOC103872393, LOC103846909, LOC103839321, LOC103832768, LOC103850586, TRNAG-UCC, LOC103867058, LOC103829908, LOC103853515, LOC103865974, LOC103866117, LOC103866410, LOC103836312, LOC103837525, LOC103839593, LOC103850533, LOC103844239, LOC103830343, LOC103831974, LOC103840264, LOC103831287, LOC103873205, LOC103866131, LOC103834506, LOC103858123,
LOC103839884, LOC103830178, LOC103839039, LOC103832915, LOC103834778, LOC103873038, LOC103868378, LOC103828109, LOC103872500, LOC103859914, LOC103828224, LOC103848884, LOC103832115, LOC103840974, LOC103862536, LOC103871151, LOC103866953, LOC103861282, LOC103834320, LOC103843598, LOC103865740, LOC103840391, LOC103857317, LOC103840022, LOC103849938,
LOC103833764, LOC103842777, LOC103847583, LOC103855845, LOC103858668, LOC103838221, LOC103841511, LOC103868195, LOC103846374, LOC103846694, LOC103842061, LOC103829517, LOC103871564, LOC103835439, LOC103868098, LOC103836482, LOC103844801, LOC103862316, LOC103859748, LOC103850911, LOC103874147, LOC103848593, LOC103831658, LOC103852275, LOC103853545,
LOC103833982, LOC103838203, LOC103852060, LOC103844374, LOC103841656, LOC103846520, LOC103851269, LOC103856761, LOC103862749, LOC103833578, LOC103857342, LOC103854213, LOC103832427, LOC103846859, LOC103854324, LOC103844426, LOC103833194, LOC103854496, LOC103874375, LOC103860014, LOC103839947, LOC103835652, LOC103866207, LOC103862326, LOC103855502,
LOC103831863, LOC103829086, LOC103829091, LOC103859197, LOC103834543, LOC103874525, LOC103861118, LOC103847968, LOC103848477, LOC103860084, LOC103859609, LOC103860065, LOC103861776, LOC103862372, LOC103847530, LOC103850308, LOC103874630, LOC103839710, LOC103832557, LOC103847201, TRNAG-CCC, LOC103851332, LOC103873416, LOC103850076, LOC103854575,
LOC103839040, LOC103841911, LOC103840977, LOC103828343, LOC103868442, LOC103847377, LOC103849485, LOC103872090, LOC103835177, LOC103852176, LOC103870425, LOC103874137, LOC103837612, LOC103867715, LOC103859102, LOC103845166, LOC103862132, LOC103843909, LOC103870366, LOC103865170, LOC103829460, LOC103871628, LOC103870240, LOC103856715, LOC103857393,
LOC103868588, LOC103832118, LOC103859319, LOC103859958, LOC103833088, LOC103869093, LOC103831380, LOC103864119, LOC103856098, LOC103827529, LOC103868731, LOC103867310, LOC103852049, LOC103860926, LOC103830444, LOC103867082, LOC103867581, LOC103859047, LOC103839325, LOC103854982, LOC103867559, LOC103854318, LOC103852014, LOC103866334, LOC103835252,
LOC103865746, LOC103850610, LOC103844019, LOC103828928, LOC103858294, LOC103830044, LOC103828747, LOC103872950, LOC103847086, LOC103846516, LOC103860330, LOC103830370, LOC103857472, LOC103874699, LOC103842244, LOC103839735, LOC103872808, LOC103831493, LOC103829876, LOC103865810, LOC103851524, LOC103855260, LOC103851721, LOC103874286, LOC103857745,
LOC103841694, LOC103848730, LOC103845855, LOC103839578, LOC103827837, LOC103851069, LOC103853226, LOC103857383, LOC103836281, LOC103831699, LOC103843375, LOC103875226, LOC103851388, LOC103830097, LOC103831560, LOC103849056, LOC103841861, LOC103846176, LOC103865985, LOC103845145, LOC103827634, LOC103841346, LOC103871535, LOC103870877, LOC103834791,
LOC103861214, LOC103830654, LOC103868110, LOC103839169, LOC103873700, LOC103869362, LOC103832165, LOC103847308, LOC103850676, LOC103841919, LOC103831756, LOC103860756, LOC103862126, LOC103855929, LOC103860528, LOC103840570, LOC103838606, LOC103847585, LOC103845968, LOC103850934, LOC103857121, LOC103830344, LOC103842183, LOC103856586, LOC103837007,
LOC103846395, LOC103872047, LOC103846943, LOC103842435, LOC103848765, LOC103869991, LOC103829525, LOC103850318, LOC103846514, LOC103848447, LOC103835400, LOC103827745, LOC103850575, LOC103858900, LOC103842211, LOC103840181, LOC103842571, LOC103871012, LOC103850744, LOC103841396, LOC103837667, LOC103868926, LOC103855715, LOC103836668, LOC103844605,
LOC103856565, LOC103847515, LOC103846757, LOC103874907, LOC103859024, LOC103841125, LOC103836432, LOC103836703, LOC103854186, LOC103866853, LOC103828817, LOC103829196, LOC103869480, LOC103834664, LOC103859331, LOC103866282, LOC103841437, LOC103836952, LOC103837399, LOC103853336, LOC103864585, LOC103828172, LOC103873979, LOC103866885, LOC103869265,
LOC103854406, LOC103874743, LOC103840971, LOC103846076, LOC103831954, LOC103855011, LOC103851184, LOC103853367, LOC103855651, LOC103866359, LOC103866102, LOC103868936, LOC103871408, LOC103862182, LOC103856902, LOC103856135, LOC103829556, LOC103833739, LOC103835242, LOC103867175, LOC103874085, LOC103874449, LOC103838812, LOC103868757, LOC103832918,
LOC103842625, LOC103846843, LOC103855899, LOC103843557, LOC103847541, LOC103859198, LOC103846949, LOC103857128, LOC103864885, LOC103829903, LOC103870067, LOC103850901, LOC103874134, LOC103846162, LOC103832060, LOC103868849, LOC103845025, LOC103867734, LOC103858675, LOC103871526, LOC103849634, LOC103830761, LOC103869612, LOC103862928, LOC103872643,
LOC103844297, LOC103854427, LOC103843854, LOC103859864, LOC103856264, LOC103852235, LOC103859322, LOC103859808, LOC103844556, LOC103865165, LOC103838591, LOC103838095, LOC103843027, LOC103833166, LOC103848582, LOC103866420, LOC103838227, LOC103866988, LOC103845230, LOC103873560, LOC103864788, LOC103861568, LOC103847721, LOC103855428, LOC103864484,
LOC103831910, LOC103859302, LOC103836284, LOC103858926, LOC103874969, LOC103849864, LOC103844739, LOC103832596, LOC103849359, LOC103853303, LOC103846208, LOC103873859, LOC103856048, LOC103828652, LOC103839367, LOC103863298, LOC103852260, LOC103860367, LOC103841412, LOC103858650, LOC103858107, LOC103851724, LOC103844414, LOC103838459, LOC103832713,
LOC103828794, LOC103868064, LOC103861619, LOC103846643, LOC103848777, LOC103863363, LOC103873795, LOC103853754, LOC103833979, LOC103827991, LOC103836496, LOC103860539, LOC103845645, LOC103856268, LOC103870852, LOC103866118, LOC103867809, LOC103830329, LOC103841284, LOC103862498, LOC103856576, LOC103831053, LOC103864351, LOC103834492, LOC103853859,
LOC103862206, LOC103839606, LOC103872909, LOC103856579, TRNAK-CUU, LOC103849949, LOC103835676, LOC103858196, LOC103838914, LOC103872617, LOC103859418, LOC103869941, LOC103858470, LOC103867662, LOC103845414, LOC103864677, LOC103830135, LOC103837016, LOC103856362, LOC103857754, LOC103851538, LOC103827608, LOC103846389, LOC103827810, LOC103851006,
LOC103867941, LOC103854583, LOC103858307, LOC103845631, LOC103843914, LOC103872958, LOC103869626, LOC103864059, LOC103856142, LOC103868663, LOC103860749, LOC103866103, LOC103827600, LOC103843134, LOC103848187, LOC103834332, LOC103844868, LOC103838294, LOC103838017, LOC103833543, LOC103868775, LOC103847949, LOC103869601, LOC103847558, LOC103832876,
LOC103830351, LOC103830685, LOC103851432, LOC103872636, LOC103866935, LOC103827799, LOC103859688, LOC103872473, LOC103863613, LOC103849375, LOC103862788, LOC103827753, LOC103830438, LOC103866961, LOC103854514, LOC103840049, LOC103862307, LOC103842429, LOC103869413, LOC103859616, LOC103839613, LOC103869900, LOC103858246, LOC103844178, LOC103844013,
LOC103869122, LOC103830723, LOC103843681, LOC103867435, LOC103834031, LOC103831597, LOC103870702, LOC103870424, LOC103865799, LOC103846469, LOC103856302, LOC103841394, LOC103874799, LOC103844817, LOC103857670, LOC103845247, LOC103860366, LOC103841706, LOC103859052, LOC103867708, LOC103831409, LOC103850724, LOC103866672, LOC103833989, LOC103838223,
LOC103866896, LOC103830881, LOC103848711, LOC103840715, LOC103836550, LOC103874144, LOC103860657, LOC103873878, LOC103853185, LOC103857361, LOC103870011, LOC103842904, LOC103846844, LOC103851183, LOC103847083, LOC103843965, LOC103850412, LOC103844040, LOC103862770, LOC103844572, LOC103839154, LOC103841977, LOC103833244, LOC103859602, LOC103871282,
LOC103840165, LOC103837485, LOC103874602, LOC103836440, LOC103873957, LOC103837704, LOC103847168, LOC103874402, LOC103855275, LOC103846822, LOC103858836, LOC103845333, LOC103842991, LOC103830872, LOC103844391, LOC103851526, LOC103828051, LOC103829469, LOC103847793, LOC103833554, LOC103841361, LOC103839354, LOC103846769, LOC103832270, LOC103856545,
LOC103831313, LOC103851757, LOC103830448, LOC103864106, LOC103844152, LOC103854436, LOC103858432, LOC103848330, LOC103842212, LOC103835112, LOC103844851, LOC103872332, LOC103851228, LOC103846856, LOC103842850, LOC103860312, LOC103855544, LOC103845226, LOC103844401, LOC103859086, LOC103828346, LOC103871655, LOC103835524, LOC103864032, LOC103834959,
LOC103847317, LOC103873237, LOC103868920, LOC103840996, LOC103836977, LOC103866579, LOC103836958, LOC103830622, LOC103846099, LOC103839370, LOC103853481, LOC103842698, LOC103856249, LOC103837961, LOC103840155, LOC103841660, LOC103835484, LOC103830564, LOC103863020, LOC103830102, LOC103829394, LOC103850679, LOC103840688, LOC103874382, LOC103827543,
LOC103846468, LOC103845657, LOC103850158, LOC103851573, LOC103852944, LOC103837370, LOC103865906, LOC103837996, LOC103843447, LOC103830987, LOC103850233, LOC103856913, LOC103838515, LOC103870404, LOC103845250, LOC103847088, LOC103851934, LOC103855911, LOC103864509, LOC103874042, LOC103867182, LOC103864263, LOC103846233, LOC103848204, LOC103872609,
LOC103846933, LOC103864952, LOC103854968, LOC103831978, LOC103828836, LOC103845836, LOC103837748, LOC103869664, LOC103838144, LOC103857185, LOC103839718, LOC103843760, LOC103853211, LOC103865757, LOC103846535, LOC103875282, LOC103844122, LOC103866084, LOC103843467, LOC103848862, LOC103836910, LOC103833076, LOC103868279, LOC103872538, LOC103841129,
LOC103853218, LOC103831810, LOC103861294, LOC103863625, LOC103870544, LOC103873761, LOC103831034, LOC103852900, LOC103863063, LOC103831780, LOC103854896, LOC103862879, LOC103829803, LOC103831098, LOC103854560, LOC103840618, LOC103858889, LOC103832556, LOC103856168, LOC103858010, LOC103873171, LOC103847190, LOC103861426, LOC103845240, LOC103842581,
LOC103849710, LOC103866464, LOC103836491, LOC103833616, LOC103868364, LOC103870837, LOC103867518, LOC103855811, LOC103856694, LOC103858066, LOC103838140, LOC103829841, LOC103870641, LOC103851066, LOC103851216, LOC103832480, LOC103851333, LOC103831698, LOC103862613, LOC103841699, LOC103871539, LOC103834789, LOC103865340, LOC103858224, LOC103855296,
LOC103847360, LOC103862120, LOC103836016, LOC103840841, LOC103853083, LOC103837806, LOC103875289, LOC103847462, LOC103829194, LOC103831472, LOC103865709, LOC103859293, LOC103855595, LOC103855445, LOC103865681, LOC103831923, LOC103875394, LOC103864008, LOC103835280, LOC103836514, LOC103844400, LOC103869685, LOC103835203, LOC103829518, LOC103865044,
LOC103842112, LOC103866373, LOC103860106, LOC103845623, LOC103846400, LOC103850774, LOC103844604, LOC103854464, LOC103847916, LOC103869485, LOC103862621, LOC103831803, LOC103845307, LOC103869869, LOC103871488, LOC103874041, LOC103858947, LOC103829143, LOC103848934, LOC103840782, LOC103832011, LOC103842690, LOC103849673, LOC103865085, LOC103852811,
LOC103858803, LOC103853299, LOC103839501, LOC103852638, LOC103829636, LOC103857071, LOC103845416, LOC103851795, LOC103871367, LOC103831639, LOC103867085, LOC103828547, LOC103855686, LOC103834507, LOC103852457, LOC103865332, LOC103834650, LOC103851631, LOC103847286, LOC103850356, LOC103869918, LOC103844776, LOC103863796, LOC103836083, LOC103848631,
LOC103845554, LOC103831018, LOC103837106, LOC103846137, LOC103836315, LOC103836153, LOC103864288, LOC103870894, LOC103831463, LOC103873839, LOC103829812, LOC103849809, LOC103866388, LOC103853903, LOC103836638, LOC103836634, LOC103854579, LOC103869929, LOC103834945, LOC103872338, LOC103844975, LOC103870986, LOC103828930, LOC103865428, LOC103869781,
LOC103845384, LOC103841482, LOC103859287, LOC103828980, LOC103874519, LOC103863424, LOC103832354, LOC103838171, LOC103853578, LOC103844270, LOC103829010, LOC103829063, LOC103855215, LOC103874992, LOC103872748, LOC103838220, LOC103837613, LOC103852532, LOC103857659, LOC103842641, LOC103845804, LOC103839103, LOC103866111, LOC103831150, LOC103829545,
LOC103839366, LOC103829599, LOC103849454, LOC103847861, LOC103864873, LOC103853334, LOC103837662, LOC103863425, LOC103868719, LOC103852542, LOC103859205, LOC103854618, LOC103847521, LOC103854654, LOC103865482, LOC103844331, LOC103829958, LOC103838804, LOC103864215, LOC103855358, LOC103844133, LOC103866301, LOC103843204, LOC103866030, LOC103860142,
LOC103839029, LOC103844091, LOC103861350, LOC103857702, LOC103850710, LOC103835171, LOC103850040, LOC103848094, LOC103843505, LOC103844377, LOC103831530, LOC103836662, LOC103870597, LOC103864320, LOC103844015, LOC103860114, LOC103852971, LOC103873641, LOC103854863, LOC103868950, LOC103864337, LOC103861510, LOC103848773, LOC103845327, LOC103842689,
LOC103874564, LOC103850793, LOC103829073, LOC103842092, LOC103864713, LOC103848523, LOC103874033, LOC103842175, LOC103860133, LOC103860154, LOC103832171, LOC103847911, LOC103849728, LOC103867845, LOC103846735, LOC103848245, LOC103844320, LOC103837981, LOC103830064, LOC103866814, LOC103864305, TRNAR-UCG, LOC103863876, LOC103850112, LOC103845727,
LOC103837643, LOC103848188, LOC103867521, LOC103859439, LOC103846505, LOC103870942, LOC103844198, LOC103872665, LOC103835186, LOC103846334, LOC103832712, LOC103863223, LOC103862719, LOC103871542, LOC103854804, LOC103869740, LOC103846783, LOC103870152, LOC103864796, LOC103843008, LOC103837776, LOC103829398, LOC103834686, LOC103839051, LOC103857242,
LOC103832436, LOC103843612, LOC103865212, LOC103847914, LOC103874523, LOC103829456, LOC103840598, LOC103864260, LOC103866362, LOC103871349, LOC103831257, LOC103829825, LOC103861832, LOC103862637, LOC103843434, LOC103827860, LOC103853789, LOC103862267, LOC103858678, LOC103829960, LOC103861952, LOC103835208, LOC103847524, LOC103836788, LOC103842315,
LOC103839234, LOC103870915, LOC103855636, LOC103855940, LOC103835170, LOC103852672, LOC103872080, LOC103845001, LOC103836669, LOC103831899, LOC103848406, LOC103848521, LOC103846873, LOC103848731, LOC103844610, LOC103837868, LOC103874132, LOC103835147, LOC103874490, LOC103830543, LOC103827676, LOC103852444, LOC103827803, LOC103863808, LOC103848423,
LOC103843594, LOC103833675, LOC103841053, LOC103871389, LOC103855900, LOC103872442, LOC103867904, LOC103835666, LOC103848837, LOC103872208, LOC103867818, LOC103857198, LOC103842730, LOC103870195, LOC103864840, LOC103840845, LOC103842862, LOC103841749, LOC103858984, TRNAR-UCU, LOC103861469, LOC103846299, LOC103835634, LOC103829148, LOC103836997,
LOC103842151, LOC103850272, LOC103872887, LOC103836979, LOC103849206, TRNAS-AGA, LOC103872053, LOC103840670, LOC103842129, LOC103838256, LOC103850648, LOC103839661, TRNAE-UUC, LOC103859963, LOC103844551, LOC103835303, LOC103855135, LOC103841665, LOC103842277, LOC103852164, LOC103838215, LOC103856328, LOC103873111, LOC103829151, LOC103856826,
LOC103871897, LOC103842117, LOC103847184, LOC103873747, LOC103869502, LOC103847167, LOC103872305, TRNAV-UAC, LOC103839189, LOC103854015, LOC103872447, LOC103865722, LOC103834581, LOC103865496, LOC103850415, LOC103831595, LOC103846495, LOC103865477, LOC103841785, LOC103875395, LOC103871135, LOC103870266, LOC103842525, LOC103861077, LOC103862172,
LOC103856717, LOC103853422, LOC103874819, LOC103858996, LOC103829277, LOC103868847, LOC103854684, LOC103828838, LOC103844672, LOC103874327, LOC103828733, LOC103847967, LOC103848827, LOC103866522, LOC103868629, LOC103862927, LOC103842358, LOC103843775, LOC103830398, LOC103836707, LOC103866480, LOC103843186, LOC103832747, LOC103831403, LOC103869257,
LOC103854506, LOC103845980, LOC103834020, LOC103868852, LOC103832483, LOC103861630, LOC103871590, LOC103869719, LOC103854898, LOC103846034, LOC103871868, TRNAT-CGU, LOC103845897, LOC103853829, LOC103871024, LOC103851482, LOC103849229, LOC103875343, LOC103837741, LOC103833218, LOC103866907, LOC103837516, LOC103842098, LOC103853276, LOC103871761,
LOC103870956, LOC103827675, LOC103842361, LOC103869796, LOC103850236, LOC103837320, LOC103868925, LOC103837186, LOC103874909, LOC103842952, LOC103838786, LOC103838817, LOC103832397, LOC103834037, LOC103849661, LOC103857373, LOC103861859, LOC103832276, LOC103873710, LOC103829114, LOC103862850, LOC103858048, LOC103853075, LOC103869852, LOC103872434,
LOC103858480, LOC103874985, LOC103870262, LOC103849292, LOC103862852, LOC103847371, LOC103852735, LOC103853782, LOC103842559, LOC103849640, LOC103828707, LOC103868160, LOC103858864, LOC103865413, LOC103828227, LOC103830697, LOC103870888, LOC103874050, LOC103827831, LOC103875248, LOC103827973, LOC103861110, LOC103836198, LOC103830860, LOC103841157,
LOC103837377, LOC103844864, LOC103838370, LOC103874516, LOC103861172, LOC103843753, LOC103869718, LOC103866682, LOC103830840, TRNAS-UGA, LOC103833745, LOC103856326, LOC103847325, LOC103855399, LOC103873714, LOC103852375, LOC103845822, LOC103858108, LOC103862504, LOC103837253, LOC103838059, LOC103874515, LOC103839619, LOC103830450, LOC103873276,
LOC103849690, LOC103837369, LOC103842333, LOC103837540, LOC103871797, LOC103873196, LOC103834533, TRNAR-ACG, LOC103849778, LOC103873002, LOC103870682, LOC103837929, LOC103831720, LOC103847807, LOC103839297, LOC103850402, LOC103842935, LOC103859308, LOC103854992, LOC103871461, LOC103845000, LOC103851562, LOC103845721, LOC103851114, LOC103840717,
LOC103869914, LOC103861699, LOC103850866, LOC103853345, LOC103870893, LOC103850981, LOC103861889, LOC103854781, LOC103868169, LOC103840263, LOC103858979, LOC103855448, LOC103845896, LOC103840428, LOC103864356, LOC103847159, LOC103874445, LOC103869709, LOC103862705, LOC103830012, LOC103830590, LOC103853027, LOC103869235, LOC103854914, LOC103847772,
LOC103845857, TRNAR-CCU, LOC103844721, LOC103864842, LOC103838853, LOC103851765, LOC103870662, LOC103830892, LOC103872855, TRNAA-UGC, LOC103829885, LOC103872468, LOC103854442, LOC103840192, LOC103854942, LOC103853469, LOC103866326, LOC103855817, LOC103835965, LOC103868307, LOC103831877, LOC103874928, LOC103835413, LOC103867767, LOC103835849,
LOC103835923, LOC103860007, LOC103855128, LOC103868377, LOC103836898, LOC103842954, LOC103863208, LOC103859125, LOC103862420, LOC103853885, LOC103862024, LOC103853213, LOC103866760, LOC103832834, LOC103869034, LOC103867765, LOC103847671, LOC103865215, LOC103854694, LOC103831364, LOC103829718, LOC103860826, LOC103852584, LOC103841170
